Organism: Micromonas pusilla CCMP1545. Proteins placed by automatic annotation (unreviewed entries).

Sub-pathway: N-acetyl-alpha-D-glucosamine 1-phosphate from alpha-D-glucosamine 6-phosphate (route I)
Step 1 of 2: glucosamine-phosphate N-acetyltransferase (EC 2.3.1.4). Genes: MICPUCDRAFT_8680 (C1MWF7)
  D-glucosamine 6-phosphate + acetyl-CoA = N-acetyl-D-glucosamine 6-phosphate + CoA + H(+) [RHEA:10292]

Not placed at a step:
Other members. Genes: MICPUCDRAFT_55945 (C1MNL2)

Pathway: UDP-N-acetyl-alpha-D-glucosamine biosynthesis (nucleotide-sugar biosynthesis) in Micromonas pusilla CCMP1545.
